Organism: Micromonas pusilla CCMP1545
Source: MpusillaCyc enzyme list, placed on PMN pathways by enzyme name (computationally predicted pathway/genome database)

Reactions in order:
1. ATP + UTP + L-glutamine + H2O => 2 H+ + ADP + phosphate + CTP + L-glutamate (EC 6.3.4.2)
   enzyme: CTP synthetase, gene not recorded
2. 2 H2O + CTP => 2 H+ + 2 phosphate + CMP (EC 3.6.1.5)
   no enzyme is linked to this step in the database
3. 2 H2O + UTP => 2 H+ + 2 phosphate + UMP (EC 3.6.1.5)
   no enzyme is linked to this step in the database

Pathway name: UTP and CTP dephosphorylation II

Identifier: PWY-7177
Synonyms: pyrimidine nucleotides dephosphorylation
Pathway class: UTP and CTP Dephosphorylation
Evidence in the reference record: computational

Summary (from the reference record of this pathway):
The key enzyme of this pathway is apyrase (EC 3.6.1.5, apyrase). Apyrases are active against both di- and triphosphate nucleotides (NDPs and NTPs) and hydrolyze NTPs to nucleotide monophosphates (NMPs) in two distinct successive phosphate-releasing steps, with NDPs as intermediates. They are widely distributed in eukaryotic cells from yeast [PMID 10409709] to mammals [PMID 9556635], but similar enzymes have also been reported in bacteria [PMID 15576788]. They differ from ATPases, which specifically hydrolyze ATP, by hydrolyzing both ATP and ADP (although the relative rates of ATP and ADP hydrolysis differ depending on the species) [PMID 8611638]. Apyrases can be divided into ecto-apyrases, in which the catalytic domain is outside the cell [PMID 7721538], and endo-apyrases, with the catalytic site inside the cell [PMID 8611638]. Ecto-apyrases participate in neurotransmission, blood platelet aggregation, and pressure regulation. Endo-apyrases are involved in protein glycosylation and sugar level control and in regulation of membrane integrity. Apyrases are well studied in lower [PMID 8703025, 10409709, 12686557] and higher eukaryotes [PMID 9364474, 11985621, 15122917, 16752921], and less so in plants [PMID 8579614, 17434987]. They appear to be absent from bacteria and archaea. Apyrases are involved in many functions, and the pathway may be utilized in different capacities depending on specific cases. One case that has been studied involves protein and lipid glycosylation within the Golgi apparatus. NDP-sugars are synthesized in the cytosol and translocated into the Golgi lumen via specific membrane carriers. After transfer of sugar residues to proteins and lipids by galactosyltransferases, the resulting NDPs is likely hydrolyzed by the apyrases to NMPs. In this way, the NDPs, which are highly inhibitory to galactosyltransferases, do not accumulate in the lumen of the Golgi apparatus. The NMPs then exit the Golgi lumen by exchange with new cytosolic NDP-sugars via an anti-porter [PMID 9204706, 10409709].
